Organism: Musa acuminata
Source: MapMan bin assignment (PLAZA 5.0)

GRAS transcription factor (1):
Ma06_g22250

RAM1-dependent transcription factor (1):
Ma03_g33690

Transcription factor (2):
Ma08_g01100, Ma06_g22250

MapMan bin: External stimuli response > symbiont > arbuscule branching
Identifier: 26.10.2
Parent bin: External stimuli response > symbiont
Child terms with annotated genes: External stimuli response > symbiont > arbuscule branching > GRAS transcription factor (RAM1) (1); External stimuli response > symbiont > arbuscule branching > RAM1-dependent transcription factor (WRI5) (1); External stimuli response > symbiont > arbuscule branching > transcription factor (RAD1) (2)
